ecModel (Yeast-Species-GEMs, ec_Lachancea_fermentati_GEM): Tyrosine metabolism
Organism: Lachancea fermentati
44 reactions and 19 genes.

- acetaldehyde + H+ + NADH -> ethanol + NAD in the mitochondrion. mitochondrial alcohol dehydrogenase (EC 1.1.1.1), encoded by ADH4 or ADH3.
- 2-methylbutanal + H+ + NADH -> 2-methylbutanol + NAD in the mitochondrion. aldehyde dehydrogenase (2-methylbutanol, NAD) (EC 1.1.1.1), encoded by ADH4 or ADH3.
- H+ + NADH + phenylacetaldehyde -> 2-phenylethanol + NAD in the mitochondrion. aldehyde dehydrogenase (2-phenylethanol, NAD) (EC 1.1.1.1), encoded by ADH4 or ADH3.
- 3-aminopropanal + H2O + NAD -> beta-alanine + 2 H+ + NADH in the cytoplasm. aldehyde dehydrogenase (3-aminopropanal, NAD) (EC 1.2.1.3), encoded by HFD1 or ALD3 or ALD2.
- 3-methylbutanal + H+ + NADH -> isoamylol + NAD in the mitochondrion. aldehyde dehydrogenase (isoamyl alcohol, NAD) (EC 1.1.1.1), encoded by ADH4 or ADH3.
- H+ + isobutyraldehyde + NADH -> isobutanol + NAD in the mitochondrion. aldehyde dehydrogenase (isobutyl alcohol, NAD) (EC 1.1.1.1), encoded by ADH4 or ADH3.
- H2O + NAD + phenylacetaldehyde -> 2 H+ + NADH + phenylacetic acid in the cytoplasm. aldehyde dehydrogenase (phenylacetaldehyde, NAD) (EC 1.2.1.3), encoded by ALD3 or ALD2.
- H+ + indol-3-ylacetaldehyde + NADH -> NAD + tryptophol in the mitochondrion. aldehyde dehydrogenase (tryptophol, NAD) (EC 1.1.1.1), encoded by ADH4 or ADH3.
- H2O + NADP(+) + succinic semialdehyde -> 2 H+ + NADPH + succinate in the cytoplasm. succinate-semialdehyde dehydrogenase (NADP) (EC 1.2.1.16), encoded by UGA2.
- 2-methylbutanal + H+ + NADH + 8.0515e-06 prot_A0A1G4M7H2 -> 2-methylbutanol + NAD in the cytoplasm. aldehyde dehydrogenase (2-methylbutanol, NAD) (No1), encoded by SFA1.
- H+ + NADH + phenylacetaldehyde + 8.0515e-06 prot_A0A1G4M7H2 -> 2-phenylethanol + NAD in the cytoplasm. aldehyde dehydrogenase (2-phenylethanol, NAD) (No1), encoded by SFA1.
- 3-methylbutanal + H+ + NADH + 8.0515e-06 prot_A0A1G4M7H2 -> isoamylol + NAD in the cytoplasm. aldehyde dehydrogenase (isoamyl alcohol, NAD) (No1), encoded by SFA1.
- H+ + isobutyraldehyde + NADH + 8.0515e-06 prot_A0A1G4M7H2 -> isobutanol + NAD in the cytoplasm. aldehyde dehydrogenase (isobutyl alcohol, NAD) (No1), encoded by SFA1.
- H+ + indol-3-ylacetaldehyde + NADH + 8.0515e-06 prot_A0A1G4M7H2 -> NAD + tryptophol in the cytoplasm. aldehyde dehydrogenase (tryptophol, NAD) (No1), encoded by SFA1.
- formaldehyde + glutathione + NAD + 0.0010404 prot_A0A1G4M7H2 -> H+ + NADH + S-formylglutathione in the cytoplasm. formaldehyde dehydrogenase (No1), encoded by SFA1.
- 2-oxoadipic acid + L-glutamate -> 2-oxoglutarate + L-2-aminoadipate in the cytoplasm. 2-aminoadipate transaminase (EC 2.6.1.39, 2.6.1.57, 2.6.1.7), encoded by YER152C or ARO8 or BNA3.
- 2-oxoglutarate + L-phenylalanine -> keto-phenylpyruvate + L-glutamate in the cytoplasm. phenylalanine transaminase (EC 2.6.1.39, 2.6.1.57), encoded by ARO8.
- keto-phenylpyruvate + L-tryptophan -> indole-3-pyruvate + L-phenylalanine in the cytoplasm. tryptophan transaminase (EC 2.6.1.57, 2.6.1.7), encoded by ARO9.
- L-phenylalanine + pyruvate -> keto-phenylpyruvate + L-alanine in the cytoplasm. phenylalanine transaminase (EC 2.6.1.57, 2.6.1.7), encoded by ARO9.
- keto-phenylpyruvate + L-glutamate -> 2-oxoglutarate + L-phenylalanine in the cytoplasm. phenylalanine transaminase (reversible) (EC 2.6.1.39, 2.6.1.57), encoded by ARO8.
- 2-oxoglutarate + L-tryptophan -> indole-3-pyruvate + L-glutamate in the cytoplasm. tryptophan transaminase (EC 2.6.1.39, 2.6.1.57), encoded by ARO8.
- 3-(imidazol-4-yl)-2-oxopropyl dihydrogen phosphate + L-glutamate -> 2-oxoglutarate + L-histidinol phosphate in the cytoplasm. histidinol-phosphate transaminase (EC 2.6.1.9), encoded by HIS5.
- 2-oxoglutarate + L-2-aminoadipate -> 2-oxoadipic acid + L-glutamate in the cytoplasm. 2-aminoadipate transaminase (reversible) (EC 2.6.1.39, 2.6.1.57, 2.6.1.7), encoded by YER152C or ARO8 or BNA3.
- 3-(4-hydroxyphenyl)pyruvate + L-glutamate -> 2-oxoglutarate + L-tyrosine in the cytoplasm. tyrosine transaminase (EC 2.6.1.39, 2.6.1.57), encoded by ARO8.
- 2-oxoglutarate + L-tyrosine -> 3-(4-hydroxyphenyl)pyruvate + L-glutamate in the cytoplasm. tyrosine transaminase (reversible) (EC 2.6.1.39, 2.6.1.57), encoded by ARO8.
- 3-(4-hydroxyphenyl)pyruvate + L-alanine -> L-tyrosine + pyruvate in the cytoplasm. tyrosine transaminase (EC 2.6.1.57, 2.6.1.7), encoded by ARO9.
- L-tyrosine + pyruvate -> 3-(4-hydroxyphenyl)pyruvate + L-alanine in the cytoplasm. tyrosine transaminase (reversible) (EC 2.6.1.57, 2.6.1.7), encoded by ARO9.
- keto-phenylpyruvate + L-alanine -> L-phenylalanine + pyruvate in the cytoplasm. phenylalanine transaminase (reversible) (EC 2.6.1.57, 2.6.1.7), encoded by ARO9.
- L-glutamate + oxaloacetate -> pmet_r_0216_REV in the cytoplasm. aspartate transaminase (reversible) (arm), encoded by AAT2 or AAT1.
- 4.8393e-07 prot_A0A1G4MA93 + pmet_r_0216_REV -> 2-oxoglutarate + L-aspartate in the cytoplasm. aspartate transaminase (reversible) (No1), encoded by AAT2.
- 2-oxoglutarate + L-aspartate -> pmet_r_0216 in the cytoplasm. aspartate transaminase (arm), encoded by AAT2 or AAT1.
- pmet_r_0216 + 8.6266e-07 prot_A0A1G4MA93 -> L-glutamate + oxaloacetate in the cytoplasm. aspartate transaminase (No1), encoded by AAT2.
- pmet_r_0216 + 8.6266e-07 prot_A0A1G4MEY4 -> L-glutamate + oxaloacetate in the cytoplasm. aspartate transaminase (No2), encoded by AAT1.
- 2-oxoglutarate + erythro-4-hydroxy-L-glutamic acid + 8.6266e-07 prot_A0A1G4MA93 -> 4-hydroxy-2-oxoglutarate + L-glutamate in the cytoplasm. L-erythro-4-hydroxyglutamate:2-oxoglutarate aminotransferase (No1), encoded by AAT2.
- 4.8393e-07 prot_A0A1G4MEY4 + pmet_r_0216_REV -> 2-oxoglutarate + L-aspartate in the cytoplasm. aspartate transaminase (reversible) (No2), encoded by AAT1.
- ethanol + NAD -> acetaldehyde + H+ + NADH in the cytoplasm. alcohol dehydrogenase (ethanol to acetaldehyde) (EC 1.1.1.1), encoded by ADH2.
- acetaldehyde + H+ + NADH -> ethanol + NAD in the cytoplasm. alcohol dehydrogenase, (acetaldehyde to ethanol) (EC 1.1.1.1), encoded by ADH5 or ADH1.
- acetaldehyde + H2O + NAD -> acetate + H+ + NADH in the cytoplasm. acetaldehyde dehydrogenase (EC 1.2.1.3), encoded by HFD1 or ALD2 or ALD5 or ALD4.
- L-glutamate [mitochondrion] + oxaloacetate [mitochondrion] + 4.8393e-07 prot_A0A1G4MEY4 [cytoplasm] -> 2-oxoglutarate [mitochondrion] + L-aspartate [mitochondrion]. aspartate transaminase (No1), encoded by AAT1.
- 2-oxoglutarate [mitochondrion] + erythro-4-hydroxy-L-glutamic acid [mitochondrion] + 8.6266e-07 prot_A0A1G4MEY4 [cytoplasm] -> 4-hydroxy-2-oxoglutarate [mitochondrion] + L-glutamate [mitochondrion]. L-erythro-4-hydroxyglutamate:2-oxoglutarate aminotransferase (No1), encoded by AAT1.
- 2-oxoglutarate [peroxisome] + L-aspartate [peroxisome] + 8.6266e-07 prot_A0A1G4MA93 [cytoplasm] -> L-glutamate [peroxisome] + oxaloacetate [peroxisome]. aspartate transaminase (No1), encoded by AAT2.
- 3-(4-hydroxyphenyl)pyruvate [peroxisome] + L-glutamate [peroxisome] + 4.1459e-07 prot_A0A1G4MA93 [cytoplasm] -> 2-oxoglutarate [peroxisome] + L-tyrosine [peroxisome]. tyrosine transaminase (No1), encoded by AAT2.
- 2-oxoglutarate [peroxisome] + erythro-4-hydroxy-L-glutamic acid [peroxisome] + 8.6266e-07 prot_A0A1G4MA93 [cytoplasm] -> 4-hydroxy-2-oxoglutarate [peroxisome] + L-glutamate [peroxisome]. L-erythro-4-hydroxyglutamate:2-oxoglutarate aminotransferase (No1), encoded by AAT2.
- L-glutamate [peroxisome] + oxaloacetate [peroxisome] + 4.8393e-07 prot_A0A1G4MA93 [cytoplasm] -> 2-oxoglutarate [peroxisome] + L-aspartate [peroxisome]. aspartate transaminase (reversible) (No1), encoded by AAT2.

Genes: YER152C, ARO8, BNA3, ADH2, ADH4, ADH3, HFD1, ALD3, ALD2, HIS5, UGA2, ADH5, ADH1, ALD5, ALD4, ARO9, SFA1, AAT2, AAT1